IMP biosynthesis via de novo pathway in Companilactobacillus tucceti DSM 20183

Class: Purine metabolism. Proteins placed by automatic annotation (unreviewed entries).

Sub-pathway: IMP from 5-formamido-1-(5-phospho-D-ribosyl)imidazole-4-carboxamide
Step 1 of 1: IMP cyclohydrolase (EC 3.5.4.10); phosphoribosylaminoimidazolecarboxamide formyltransferase (EC 2.1.2.3). Genes: purH (FC72_GL000121, A0A0R1J2N8)
  IMP + H2O = 5-formamido-1-(5-phospho-D-ribosyl)imidazole-4-carboxamide [RHEA:18445]
  (6R)-10-formyltetrahydrofolate + 5-amino-1-(5-phospho-beta-D-ribosyl)imidazole-4-carboxamide = 5-formamido-1-(5-phospho-D-ribosyl)imidazole-4-carboxamide + (6S)-5,6,7,8-tetrahydrofolate [RHEA:22192]

Sub-pathway: N(1)-(5-phospho-D-ribosyl)glycinamide from 5-phospho-alpha-D-ribose 1-diphosphate
Step 1 of 2: amidophosphoribosyltransferase (EC 2.4.2.14). Genes: purF (FC72_GL000118, A0A0R1JC63)
  5-phospho-beta-D-ribosylamine + L-glutamate + diphosphate = 5-phospho-alpha-D-ribose 1-diphosphate + L-glutamine + H2O [RHEA:14905]
Step 2 of 2: phosphoribosylamine--glycine ligase (EC 6.3.4.13). Genes: purD (FC72_GL000122, A0A0R1J2I6)
  5-phospho-beta-D-ribosylamine + glycine + ATP = N(1)-(5-phospho-beta-D-ribosyl)glycinamide + ADP + phosphate + H(+) [RHEA:17453]

Sub-pathway: N(2)-formyl-N(1)-(5-phospho-D-ribosyl)glycinamide from N(1)-(5-phospho-D-ribosyl)glycinamide (10-formyl THF route)
Step 1 of 1: phosphoribosylglycinamide formyltransferase 1 (EC 2.1.2.2). Genes: purN (FC72_GL000120, A0A0R1J395)
  N(1)-(5-phospho-beta-D-ribosyl)glycinamide + (6R)-10-formyltetrahydrofolate = N(2)-formyl-N(1)-(5-phospho-beta-D-ribosyl)glycinamide + (6S)-5,6,7,8-tetrahydrofolate + H(+) [RHEA:15053]

Sub-pathway: 5-amino-1-(5-phospho-D-ribosyl)imidazole from N(2)-formyl-N(1)-(5-phospho-D-ribosyl)glycinamide
Step 1 of 2: phosphoribosylformylglycinamidine synthase (EC 6.3.5.3). Genes: purL (FC72_GL000117, A0A0R1JA36), purS (FC72_GL000115, A0A0R1JET4)
  N(2)-formyl-N(1)-(5-phospho-beta-D-ribosyl)glycinamide + L-glutamine + ATP + H2O = 2-formamido-N(1)-(5-O-phospho-beta-D-ribosyl)acetamidine + L-glutamate + ADP + phosphate + H(+) [RHEA:17129]
Step 1 of 2: phosphoribosylformylglycinamidine synthase (EC 6.3.5.3); glutaminase (EC 3.5.1.2). Genes: purQ (FC72_GL000116, A0A0R1J3A2)
  N(2)-formyl-N(1)-(5-phospho-beta-D-ribosyl)glycinamide + L-glutamine + ATP + H2O = 2-formamido-N(1)-(5-O-phospho-beta-D-ribosyl)acetamidine + L-glutamate + ADP + phosphate + H(+) [RHEA:17129]
  L-glutamine + H2O = L-glutamate + NH4(+) [RHEA:15889]
Step 2 of 2: phosphoribosylformylglycinamidine cyclo-ligase (EC 6.3.3.1). Genes: purM (FC72_GL000119, A0A0R1J3U3)
  2-formamido-N(1)-(5-O-phospho-beta-D-ribosyl)acetamidine + ATP = 5-amino-1-(5-phospho-beta-D-ribosyl)imidazole + ADP + phosphate + H(+) [RHEA:23032]

Sub-pathway: 5-amino-1-(5-phospho-D-ribosyl)imidazole-4-carboxylate from 5-amino-1-(5-phospho-D-ribosyl)imidazole (N5-CAIR route)
Step 1 of 2: 5-(carboxyamino)imidazole ribonucleotide synthase (EC 6.3.4.18). Genes: purK (FC72_GL000113, A0A0R1J2Z1)
  5-amino-1-(5-phospho-beta-D-ribosyl)imidazole + hydrogencarbonate + ATP = 5-carboxyamino-1-(5-phospho-D-ribosyl)imidazole + ADP + phosphate + 2 H(+) [RHEA:19317]
Step 2 of 2: 5-(carboxyamino)imidazole ribonucleotide mutase (EC 5.4.99.18). Genes: purE (FC72_GL000112, A0A0R1JBI1)
  5-carboxyamino-1-(5-phospho-D-ribosyl)imidazole + H(+) = 5-amino-1-(5-phospho-D-ribosyl)imidazole-4-carboxylate [RHEA:13193]

Sub-pathway: 5-amino-1-(5-phospho-D-ribosyl)imidazole-4-carboxamide from 5-amino-1-(5-phospho-D-ribosyl)imidazole-4-carboxylate
Step 1 of 2: phosphoribosylaminoimidazolesuccinocarboxamide synthase (EC 6.3.2.6). Genes: purC (FC72_GL000114, A0A0R1J2X8)
  5-amino-1-(5-phospho-D-ribosyl)imidazole-4-carboxylate + L-aspartate + ATP = (2S)-2-[5-amino-1-(5-phospho-beta-D-ribosyl)imidazole-4-carboxamido]succinate + ADP + phosphate + 2 H(+) [RHEA:22628]
Step 2 of 2: adenylosuccinate lyase (EC 4.3.2.2). Genes: FC72_GL001585 (A0A0R1J8P8)
  N(6)-(1,2-dicarboxyethyl)-AMP = fumarate + AMP [RHEA:16853]
  (2S)-2-[5-amino-1-(5-phospho-beta-D-ribosyl)imidazole-4-carboxamido]succinate = 5-amino-1-(5-phospho-beta-D-ribosyl)imidazole-4-carboxamide + fumarate [RHEA:23920]
